MapMan bin: RNA biosynthesis > RNA polymerase II-dependent transcription > transcription co-activation > MEDIATOR complex > middle module > component MED7
Species: Zea mays
Database: MapMan bin assignment (MapMan store resource 537)
Identifier: 15.3.4.4.2.2
Parent bin: RNA biosynthesis > RNA polymerase II-dependent transcription > transcription co-activation > MEDIATOR complex > middle module

Genes assigned to this bin (2):
- LOC100282247 (cofactor required for Sp1 transcriptional activation subunit 9)
- LOC100274258 (uncharacterized LOC100274258)
